Organism: Halomarina sp. BCD28, genome GCF_024227715.1 (Euryarchaeota); 4 of 14 orthologous groups of one pathway present.

- ArlJ, Archaellum membrane component ArlJ/FlaJ (COG1955): NKG96_RS03160 (WP_254537005.1, 627 aa), NKG96_RS06910 (WP_254537782.1, 679 aa), NKG96_RS10095 (WP_254534817.1, 704 aa)
- AbfR1, Transcriptional regulator of archaellar biosynthesis/biofilm formation AfbR (COG3355): NKG96_RS02875 (WP_254536949.1, 135 aa), NKG96_RS08280 (WP_254538063.1, 132 aa), NKG96_RS09235 (WP_254534649.1, 170 aa), NKG96_RS15875 (WP_254536147.1, 126 aa), NKG96_RS17680 (WP_254538457.1, 134 aa), NKG96_RS19250 (WP_254538672.1, 125 aa), NKG96_RS19805 (WP_254538810.1, 132 aa), NKG96_RS19895 (WP_254538826.1, 125 aa)
- ArnR, Transcriptional regulator of archaellar expression ArnR (COG4742): NKG96_RS00705 (WP_254536531.1, 262 aa), NKG96_RS08040 (WP_254538016.1, 251 aa), NKG96_RS08520 (WP_254534495.1, 258 aa), NKG96_RS11800 (WP_254535148.1, 230 aa), NKG96_RS13410 (WP_254535488.1, 264 aa), NKG96_RS13415 (WP_254535489.1, 258 aa), NKG96_RS14115 (WP_254535623.1, 307 aa), NKG96_RS15210 (WP_254536017.1, 258 aa), NKG96_RS19955 (WP_254538686.1, 155 aa), NKG96_RS19960 (WP_254538687.1, 326 aa)
- TbsP, Regulator of haloarchaeal motility, adhesion and cell morphology (COG6084): NKG96_RS11165 (WP_254535013.1, 270 aa)
Not found in this genome: ArlA (COG1681), ArlH (COG2874), ArlD (COG3351), ArlC (COG3352), ArlF (COG3353), ArlG (COG3354), ArlK (COG6082), ArlX (COG6090), CheF (COG2469), EarA (COG3373)

Pathway or system: Archaella.
